Organism: Natrinema pellirubrum DSM 15624. Proteins placed by automatic annotation (unreviewed entries).

Sub-pathway: UDP-alpha-D-glucuronate from UDP-alpha-D-glucose
Step 1 of 1: UDP-glucose 6-dehydrogenase (EC 1.1.1.22). Genes: C488_02930 (L0JKM1), C488_21227 (L0JSP0)
  UDP-alpha-D-glucose + 2 NAD(+) + H2O = UDP-alpha-D-glucuronate + 2 NADH + 3 H(+) [RHEA:23596]

Pathway: UDP-alpha-D-glucuronate biosynthesis (nucleotide-sugar biosynthesis) in Natrinema pellirubrum DSM 15624.
